EMBL GEMs Pseudomonas flexibilis JCM 14085: Nitrogen metabolism
Organism: Pseudomonas flexibilis JCM 14085
10 reactions and 11 genes.
The model file names no subsystems; reactions are grouped by the subsystem or pathway that their identifiers have in BiGG, VMH, KEGG or MetaCyc, so a group may be only a fragment of its pathway.

reaction | equation | compartment | EC | gene rule | PMID
CYNTAH: Cyanate aminohydrolase | Cyanate + 3 H+ + Bicarbonate -> 2 CO2 + Ammonium | cytosol | 4.2.1.104 | - | -
GLYCL_2: GLYCL 2 | CO2 + 5,10-Methylenetetrahydrofolate + NADH + Ammonium -> Glycine + NAD+ + 5,6,7,8-Tetrahydrofolate | cytosol | 2.1.2.10 | WP_027590156.1 or WP_039606834.1 | -
H2CO3D: Carboxylic acid dissociation | CO2 + H2O <-> Carbonic acid | cytosol | - | WP_039562333.1 | -
NO3R1bpp: Nitrate reductase (Ubiquinol-8) | Ubiquinol-8 [cytosol] + Nitrate [periplasm] -> Ubiquinone-8 [cytosol] + H2O [periplasm] + Nitrite [periplasm] | several | - | (WP_027589863.1 and WP_039606020.1 and WP_039606023.1) or (WP_027589863.1 and WP_039606020.1 and WP_039606021.1 and WP_039606022.1 and WP_039606023.1) | -
NO3R2bpp: Nitrate reductase (Menaquinol-8) (periplasm) | Menaquinol 8 [cytosol] + Nitrate [periplasm] -> Menaquinone 8 [cytosol] + H2O [periplasm] + Nitrite [periplasm] | several | 1.7.99.4 | WP_027589863.1 and WP_039606020.1 and WP_039606023.1 | -
NODOx: Nitric oxide dioxygenase | NADH + 2 Nitric oxide + 2 O2 -> H+ + NAD+ + 2 Nitrate | cytosol | 1.14.12.17 | WP_039606528.1 | -
NAR_syn: Ferredoxin-nitrate reductase | 2 H+ + Nitrate + 2 Reduced ferredoxin -> H2O + Nitrite + 2 Oxidized ferredoxin | cytosol | 1.7.7.2 | WP_039606403.1 | -
NODOy: Nitric oxide dioxygenase | NADPH + 2 Nitric oxide + 2 O2 -> H+ + NADP+ + 2 Nitrate | cytosol | 1.14.12.17 | WP_039606528.1 | -
NORZpp: Nitric Oxide reductase (cytochrome b) periplasmic | Menaquinol 8 [cytosol] + 2 Nitric oxide [periplasm] -> Menaquinone 8 [cytosol] + H2O [periplasm] + Nitrous oxide [periplasm] | several | - | WP_027590185.1 | -
TYROXDApp: Tyramine:oxygen oxidoreductase(deaminating)(flavin-containing) (periplasm) | H2O + O2 + Tyramine -> 4-Hydroxyphenylacetaldehyde + Hydrogen peroxide + Ammonium | periplasm | 1.4.99.4 | - | -